EMBL GEMs Rhodoferax saidenbachensis DSM 22694: Inorganic Ion Transport and Metabolism
Organism: Rhodoferax saidenbachensis DSM 22694
36 reactions and 33 genes.
The model file names no subsystems; reactions are grouped by the subsystem or pathway that their identifiers have in BiGG, VMH, KEGG or MetaCyc, so a group may be only a fragment of its pathway.

1. Calcium / sodium antiporter (1:1) (CAt6pp)
   Calcium [cytosol] + Sodium [periplasm] ⇌ Sodium [cytosol] + Calcium [periplasm]

2. Chloride transport out via proton antiport (2:1) (periplasm) (CLt3_2pp)
   H+ [cytosol] + 2 Chloride [periplasm] → 2 Chloride [cytosol] + H+ [periplasm]
   Genes: WP_029708541.1

3. Cobalt transport in via permease (no H+) (COBALT2tpp)
   Co2+ [periplasm] → Co2+ [cytosol]
   Genes: WP_029706616.1

4. Copper (Cu+2) ABC transporter (periplasm) (CU2abcpp), EC 3.6.3.4
   ATP [cytosol] + Cu2+ [cytosol] + H2O [cytosol] → ADP [cytosol] + H+ [cytosol] + Phosphate [cytosol] + Cu2+ [periplasm]
   Genes: WP_029706299.1

5. Cyanide sulfurtransferase (periplasmic) (CYANSTpp), EC 2.8.1.1
   Hydrogen cyanide + Thiosulfate → H+ + Sulfite + Thiocyanate  (periplasm)
   Genes: WP_029705597.1

6. FMNH2-dependent monooxygenase (FDMO), EC 1.14.14.5
   Reduced FMN + Isethionic acid + O2 → FMN + Glycolaldehyde + H+ + H2O + Sulfite  (cytosol)
   Genes: WP_029706406.1

7. FMNH2-dependent monooxygenase (methanesulfonate) (FDMO2), EC 1.14.14.5
   Reduced FMN + Methanesulfonate + O2 → Formaldehyde + FMN + H+ + H2O + Sulfite  (cytosol)
   Genes: WP_029706406.1

8. FMNH2-dependent monooxygenase (ethanesulfonate) (FDMO3)
   Ethanesulfonate + Reduced FMN + O2 → Acetaldehyde + FMN + H+ + H2O + Sulfite  (cytosol)
   Genes: WP_029706406.1

9. FMNH2-dependent monooxygenase (butanesulfonate) (FDMO4), EC 1.14.14.5
   Butanesulfonate + Reduced FMN + O2 → Butanal + FMN + H+ + H2O + Sulfite  (cytosol)
   Genes: WP_029706406.1

10. FMNH2-dependent monooxygenase (sulfoacetate) (FDMO6)
   Reduced FMN + O2 + Sulfoacetate → FMN + Glyoxylate + H+ + H2O + Sulfite  (cytosol)
   Genes: WP_029706406.1

11. Iron (II) transport via ABC system (periplasm) (FE2abcpp)
   ATP [cytosol] + H2O [cytosol] + Fe2+ [periplasm] → ADP [cytosol] + Fe2+ [cytosol] + H+ [cytosol] + Phosphate [cytosol]
   Genes: WP_037246995.1 or WP_051392060.1

12. Iron (III) transport via ABC system (periplasm to cytoplasm) (FE3abcpp), EC 3.6.3.30
   ATP [cytosol] + H2O [cytosol] + Fe3+ [periplasm] → ADP [cytosol] + Fe3+ [cytosol] + H+ [cytosol] + Phosphate [cytosol]
   Genes: WP_037247750.1 and WP_051392093.1 and WP_081708712.1

13. Fe-enterobactin transport via ABC system (periplasm) (FEENTERabcpp), EC 3.6.3.34
   ATP [cytosol] + H2O [cytosol] + Fe-enterobactin [periplasm] → ADP [cytosol] + Fe-enterobactin [cytosol] + H+ [cytosol] + Phosphate [cytosol]

14. Fe-enterobactin reduction (Fe(III)-unloading) (FEENTERR3)
   2 Fe-enterobactin + Reduced riboflavin → 2 Enterochelin + 2 Fe2+ + 2 H+ + Riboflavin  (cytosol)

15. Enterochelin transport (secretion periplasm) (FEENTERtex)
   Enterochelin [periplasm] + H+ [periplasm] → H+ [cytosol] + Enterochelin [extracellular space]
   Genes: WP_029705847.1

16. Magnesium (+2) transport in via diffusion (MG2tpp)
   Magnesium [periplasm] → Magnesium [cytosol]
   Genes: WP_029706616.1

17. Magnesium (Mg+2) ABC transporter (ubtake, periplasm) (MG2uabcpp), EC 3.6.3.2
   ATP [cytosol] + H2O [cytosol] + Magnesium [periplasm] → ADP [cytosol] + H+ [cytosol] + Magnesium [cytosol] + Phosphate [cytosol]
   Genes: WP_029707876.1 or WP_029709407.1

18. Molybdate transport via ABC system (periplasm) (MOBDabcpp), EC 3.6.3.29
   ATP [cytosol] + H2O [cytosol] + Molybdate [periplasm] → ADP [cytosol] + H+ [cytosol] + Molybdate [cytosol] + Phosphate [cytosol]
   Genes: (WP_029709767.1 and WP_029709768.1 and WP_029709769.1) or (WP_029706368.1 and WP_029706369.1 and WP_029706370.1 and WP_029706410.1)

19. Sodium transport out via proton antiport (cytoplasm to periplasm) (NAt3pp)
   Sodium [cytosol] + H+ [periplasm] → H+ [cytosol] + Sodium [periplasm]
   Genes: WP_029708439.1

20. Ammonia reversible transport (periplasm) (NH4tpp)
   Ammonium [periplasm] ⇌ Ammonium [cytosol]
   Genes: WP_029707889.1 (can also be spontaneous)

21. NO transport (diffusion) (NOtpp)
   Nitric oxide [periplasm] ⇌ Nitric oxide [cytosol]
   Genes: none (spontaneous)

22. O2 transport via diffusion (periplasm) (O2tpp)
   O2 [periplasm] ⇌ O2 [cytosol]
   Genes: none (spontaneous)

23. Phosphate reversible transport via symport (periplasm) (PIt2rpp)
   H+ [periplasm] + Phosphate [periplasm] ⇌ H+ [cytosol] + Phosphate [cytosol]
   Genes: WP_029706819.1

24. Phosphate transport via ABC system (uptake, periplasm) (PIuabcpp), EC 3.6.3.27
   ATP [cytosol] + H2O [cytosol] + Phosphate [periplasm] → ADP [cytosol] + H+ [cytosol] + 2 Phosphate [cytosol]
   Genes: WP_029705844.1 and WP_029705845.1 and WP_029705847.1 and WP_076069481.1

25. Salmochelin S4 Fe III transport via ABC system periplasm (SALCHS4FEabcpp)
   ATP [cytosol] + H2O [cytosol] + Salmochelin-S4-Fe-III [periplasm] → ADP [cytosol] + H+ [cytosol] + Phosphate [cytosol] + Salmochelin-S4-Fe-III [cytosol]

26. Salmochelin S4 Fe III reduction Fe III unloading (SALCHS4FER3)
   Reduced riboflavin + 2 Salmochelin-S4-Fe-III → 2 Fe2+ + 2 H+ + Riboflavin + 2 Salmochelin-S4  (cytosol)

27. Salmochelin S4 transport secretion periplasm (SALCHS4tex)
   H+ [periplasm] + Salmochelin-S4 [periplasm] → H+ [cytosol] + Salmochelin-S4 [extracellular space]

28. Sulfate transport via ABC system (periplasm) (SULabcpp), EC 3.6.3.25
   ATP [cytosol] + H2O [cytosol] + Sulfate [periplasm] → ADP [cytosol] + H+ [cytosol] + Phosphate [cytosol] + Sulfate [cytosol]
   Genes: (WP_029709767.1 and WP_029709768.1 and WP_029709769.1) or (WP_029706368.1 and WP_029706369.1 and WP_029706370.1 and WP_029706410.1)

29. Thiosulfate transport via ABC system (periplasm) (TSULabcpp), EC 3.6.3.25
   ATP [cytosol] + H2O [cytosol] + Thiosulfate [periplasm] → ADP [cytosol] + H+ [cytosol] + Phosphate [cytosol] + Thiosulfate [cytosol]
   Genes: WP_029706368.1 and WP_029706369.1 and WP_029706370.1 and WP_029706410.1

30. Zinc transport in via permease (no H+) (ZN2tpp)
   Zinc [periplasm] → Zinc [cytosol]

31. Potassium ABC transporter (periplasm) (Kabcpp), EC 3.6.3.12
   ATP [cytosol] + H2O [cytosol] + Potassium [periplasm] → ADP [cytosol] + H+ [cytosol] + Potassium [cytosol] + Phosphate [cytosol]
   Genes: WP_029709521.1 and WP_029709522.1 and WP_029709523.1

32. Potassium transport out via proton antiport (periplasm) (Kt3pp)
   Potassium [cytosol] + H+ [periplasm] → H+ [cytosol] + Potassium [periplasm]
   Genes: WP_029705614.1 or WP_029706356.1 or WP_029708439.1 or WP_029708471.1

33. Potassium transport in via proton symport (periplasm) (Kt2pp)
   H+ [periplasm] + Potassium [periplasm] → H+ [cytosol] + Potassium [cytosol]
   Genes: WP_029706592.1

34. Nickle (Ni+2) ABC transporter (periplasm) (NI2abcpp), EC 3.6.3.24
   ATP [cytosol] + H2O [cytosol] + Nickel [cytosol] → ADP [cytosol] + H+ [cytosol] + Phosphate [cytosol] + Nickel [periplasm]

35. Nickel (+2) transport in via permease (no H+) (NI2tpp)
   Nickel [periplasm] → Nickel [cytosol]
   Genes: WP_029706616.1

36. Nickel transport via ABC system (uptake, periplasm) (NI2uabcpp), EC 3.6.3.24
   ATP [cytosol] + H2O [cytosol] + Nickel [periplasm] → ADP [cytosol] + H+ [cytosol] + Nickel [cytosol] + Phosphate [cytosol]
   Genes: WP_029707876.1

Genes: WP_029708541.1, WP_029706616.1, WP_029706299.1, WP_029705597.1, WP_029706406.1, WP_037246995.1, WP_051392060.1, WP_037247750.1, WP_051392093.1, WP_081708712.1, WP_029705847.1, WP_029709521.1, WP_029709522.1, WP_029709523.1, WP_029706592.1, WP_029705614.1, WP_029706356.1, WP_029708439.1, WP_029708471.1, WP_029707876.1, WP_029709407.1, WP_029709767.1, WP_029709768.1, WP_029709769.1, WP_029706368.1, WP_029706369.1, WP_029706370.1, WP_029706410.1, WP_029707889.1, WP_029706819.1, WP_029705844.1, WP_029705845.1, WP_076069481.1